Pentose phosphate pathway in Winogradskyella sediminis

Class: Carbohydrate degradation. Proteins placed by automatic annotation (unreviewed entries).

Sub-pathway: D-glyceraldehyde 3-phosphate and beta-D-fructose 6-phosphate from D-ribose 5-phosphate and D-xylulose 5-phosphate (non-oxidative stage)
Step 2 of 3: transaldolase (EC 2.2.1.2). Genes: tal (SAMN04489797_2911, A0A1H1WMR8)
  D-sedoheptulose 7-phosphate + D-glyceraldehyde 3-phosphate = D-erythrose 4-phosphate + beta-D-fructose 6-phosphate [RHEA:17053]
